CMP-3-deoxy-D-manno-octulosonate biosynthesis in Polynucleobacter cosmopolitanus

Class: Nucleotide-sugar biosynthesis. Proteins placed by automatic annotation (unreviewed entries).

Sub-pathway: CMP-3-deoxy-D-manno-octulosonate from 3-deoxy-D-manno-octulosonate and CTP
Step 1 of 1: 3-deoxy-manno-octulosonate cytidylyltransferase (EC 2.7.7.38). Genes: kdsB (AOC33_04005, A0A229FW66)
  3-deoxy-alpha-D-manno-oct-2-ulosonate + CTP = CMP-3-deoxy-beta-D-manno-octulosonate + diphosphate [RHEA:23448]
